Folate metabolism in Lactobacillus rhamnosus ERR2221226
Subsystem of AGORA2 Lactobacillus rhamnosus ERR2221226, a genome-scale metabolic model of Lactobacillus rhamnosus ERR2221226, version 2.01. It holds 13 reactions and 6 genes.
Reactions are grouped by the subsystem they have in other AGORA2 strains.

1. alkaline phosphatase (Dihydroneopterin), EC 3.1.3.1
   7,8-dihydroneopterin 3-triphosphate(4-) + 3 H2O => Dihydroneopterin + 2 H+ + 3 phosphate  (cytoplasm)

2. dihydroneopterin aldolase, EC 4.1.2.25
   Dihydroneopterin => 2-Amino-4-hydroxy-6-hydroxymethyl-7,8-dihydropteridine + glycolaldehyde  (cytoplasm)

3. dihydropteroate synthase, EC 2.5.1.15
   2-Amino-4-hydroxy-6-hydroxymethyl-7,8-dihydropteridine + 4-Aminobenzoate => Dihydropteroate + H2O  (cytoplasm)

4. dihydrofolate synthase, EC 6.3.2.12
   ATP + Dihydropteroate + L-glutamate => ADP + 7,8-Dihydrofolate + H+ + phosphate  (cytoplasm)
   Genes: ERR2221226.contigs.RAST.CDS.2691 and ERR2221226.contigs.RAST.CDS.2691

5. dihydrofolate reductase, EC 1.5.1.3
   7,8-Dihydrofolate + NADP+ <=> Folate + NADPH  (cytoplasm)
   Genes: ERR2221226.contigs.RAST.CDS.2824

6. Dihydrofolate Reductase, EC 1.5.1.3
   7,8-Dihydrofolate + H+ + NADPH <=> NADP+ + 5,6,7,8-Tetrahydrofolate  (cytoplasm)
   Genes: ERR2221226.contigs.RAST.CDS.2824

7. TetrahydrofolateL-glutamate gamma-ligase (ADP-forming), EC 6.3.2.17
   ATP + L-glutamate + 5,6,7,8-Tetrahydrofolate => ADP + H+ + phosphate + Tetrahydrofolyl-[Glu](2)  (cytoplasm)
   Genes: ERR2221226.contigs.RAST.CDS.2691 and ERR2221226.contigs.RAST.CDS.2691

8. Formate-Tetrahydrofolate Ligase, EC 6.3.2.17
   ATP + Formate + 5,6,7,8-Tetrahydrofolate => 10-Formyltetrahydrofolate + ADP + phosphate  (cytoplasm)
   Genes: ERR2221226.contigs.RAST.CDS.2893

9. Folylpolyglutamate Synthetase (10Fthf), EC 6.3.2.17
   10-Formyltetrahydrofolate + ATP + 4 L-glutamate => 10-formyltetrahydrofolate-[Glu](5) + ADP + 3 H2O + H+ + phosphate  (cytoplasm)
   Genes: ERR2221226.contigs.RAST.CDS.2691 and ERR2221226.contigs.RAST.CDS.2691

10. Methenyltetrahydrofolate Cyclohydrolase, EC 3.5.4.9
   H2O + 5,10-Methenyltetrahydrofolate <=> 10-Formyltetrahydrofolate + H+  (cytoplasm)
   Genes: ERR2221226.contigs.RAST.CDS.2893 or (ERR2221226.contigs.RAST.CDS.2055 and ERR2221226.contigs.RAST.CDS.2055)

11. 5-Formethyltetrahydrofolate Cyclo-Ligase, EC 6.3.3.2
   5-formyltetrahydrofolate(2-) + ATP => ADP + 5,10-Methenyltetrahydrofolate + phosphate  (cytoplasm)
   Genes: ERR2221226.contigs.RAST.CDS.1958

12. Methylenetetrahydrofolate Dehydrogenase (NADP), EC 1.5.1.5
   5,10-Methylenetetrahydrofolate + NADP+ <=> 5,10-Methenyltetrahydrofolate + NADPH  (cytoplasm)
   Genes: ERR2221226.contigs.RAST.CDS.2055 and ERR2221226.contigs.RAST.CDS.2055

13. methylenetetrahydrofolate reductase NADPH2, EC 1.5.1.20
   5-Methyltetrahydrofolate + NADP+ <=> 2 H+ + 5,10-Methylenetetrahydrofolate + NADPH  (cytoplasm)
   Genes: ERR2221226.contigs.RAST.CDS.1834